L-kynurenine degradation in Naasia lichenicola

Class: Amino-acid degradation. Proteins placed by automatic annotation (unreviewed entries).

Sub-pathway: L-alanine and anthranilate from L-kynurenine
Step 1 of 1: kynureninase (EC 3.7.1.3). Genes: E6C64_10220 (A0A4S4FKL0)
  3-hydroxy-L-kynurenine + H2O = 3-hydroxyanthranilate + L-alanine + H(+) [RHEA:25143]
  L-kynurenine + H2O = anthranilate + L-alanine + H(+) [RHEA:16813]
